Pathway: Alanine, aspartate and glutamate metabolism - Thalassospira sp. GO-4
KEGG pathway thgo00250
Organism: Thalassospira sp. GO-4 (Prokaryotes > Bacteria > Alphaproteobacteria > Thalassospira)
Derived from the reference map by orthology, which does not show that the pathway is active here.
Class: Metabolism > Amino acid metabolism

GABA (gamma-Aminobutyrate) shunt (module M00027, partly present)
Step 1: L-Glutamate => 4-Aminobutanoate. Reaction R00261. No gene is listed for this step.
Step 2: 4-Aminobutanoate <=> Succinate semialdehyde. 4-Aminobutanoate + Pyruvate <=> Succinate semialdehyde + L-Alanine (R10178, EC 2.6.1.96). Catalysed by 4-aminobutyrate---pyruvate transaminase: M9H61_01480.
Step 3: Succinate semialdehyde => Succinate. Succinate semialdehyde + NAD+ + H2O <=> Succinate + NADH + H+ (R00713, EC 1.2.1.16). Catalysed by succinate-semialdehyde dehydrogenase / glutarate-semialdehyde dehydrogenase: M9H61_00525, M9H61_07370, M9H61_10820. Alternatively: Succinate semialdehyde + NADP+ + H2O <=> Succinate + NADPH + H+ (R00714, EC 1.2.1.16, 1.2.1.79). Catalysed by succinate-semialdehyde dehydrogenase / glutarate-semialdehyde dehydrogenase: M9H61_00525, M9H61_07370, M9H61_10820.

Further reactions
* L-Glutamate <=> Ammonia + 2-Oxoglutarate. L-Glutamate + NAD+ + H2O <=> 2-Oxoglutarate + Ammonia + NADH + H+ (R00243, EC 1.4.1.2). Catalysed by glutamate dehydrogenase: M9H61_15410.
* L-Glutamate <=> Ammonia + 2-Oxoglutarate. L-Glutamate + NADP+ + H2O <=> 2-Oxoglutarate + Ammonia + NADPH + H+ (R00248, EC 1.4.1.13). Catalysed by glutamate synthase (NADPH) large chain: gltB (M9H61_16390); glutamate synthase (NADPH) small chain: M9H61_16385.
* L-Glutamine + 2-Oxoglutarate => L-Glutamate. 2 L-Glutamate + NADP+ <=> L-Glutamine + 2-Oxoglutarate + NADPH + H+ (R00114, EC 1.4.1.13). Catalysed by glutamate synthase (NADPH) large chain: gltB; glutamate synthase (NADPH) small chain: M9H61_16385.
* L-Glutamate => L-Glutamine. ATP + L-Glutamate + Ammonia <=> ADP + Orthophosphate + L-Glutamine (R00253, EC 6.3.1.2). Catalysed by glutamine synthetase: M9H61_01920, M9H61_05210, glnA (M9H61_06030), M9H61_11745, glnT (M9H61_20525).
* L-Glutamine => Ammonia + L-Glutamate. L-Glutamine + H2O <=> L-Glutamate + Ammonia (R00256, EC 3.5.1.2, 6.3.5.5). Catalysed by carbamoyl-phosphate synthase large subunit: carB (M9H61_18085); carbamoyl-phosphate synthase small subunit: carA (M9H61_18090); phosphoribosylformylglycinamidine synthase subunit PurQ / glutaminase: purQ (M9H61_19750).
* L-Glutamine => Carbamoyl phosphate. 2 ATP + L-Glutamine + HCO3- + H2O <=> 2 ADP + Orthophosphate + L-Glutamate + Carbamoyl phosphate (R00575, EC 6.3.5.5). Catalysed by carbamoyl-phosphate synthase large subunit: carB; carbamoyl-phosphate synthase small subunit: carA.
* L-Glutamine => D-Glucosamine 6-phosphate. L-Glutamine + D-Fructose 6-phosphate <=> L-Glutamate + D-Glucosamine 6-phosphate (R00768, EC 2.6.1.16). Catalysed by glutamine---fructose-6-phosphate transaminase (isomerizing): M9H61_03925, glmS (M9H61_06925).
* L-Glutamine => 5-Phosphoribosylamine. 5-Phosphoribosylamine + Diphosphate + L-Glutamate <=> L-Glutamine + 5-Phospho-alpha-D-ribose 1-diphosphate + H2O (R01072, EC 2.4.2.14). Catalysed by amidophosphoribosyltransferase: purF (M9H61_06800).
* (S)-1-Pyrroline-5-carboxylate <=> L-Glutamate. (S)-1-Pyrroline-5-carboxylate + NAD+ + 2 H2O <=> L-Glutamate + NADH + H+ (R00707, EC 1.2.1.88). Catalysed by RHH-type transcriptional regulator, proline utilization regulon repressor / proline dehydrogenase / delta 1-pyrroline-5-carboxylate dehydrogenase: putA (M9H61_06580).
* (S)-1-Pyrroline-5-carboxylate <=> L-Glutamate. (S)-1-Pyrroline-5-carboxylate + NADP+ + 2 H2O <=> L-Glutamate + NADPH + H+ (R00708, EC 1.2.1.88). Catalysed by RHH-type transcriptional regulator, proline utilization regulon repressor / proline dehydrogenase / delta 1-pyrroline-5-carboxylate dehydrogenase: putA.
* Pyruvate => L-Alanine. L-Alanine + NAD+ + H2O <=> Pyruvate + Ammonia + NADH + H+ (R00396, EC 1.4.1.1). Catalysed by alanine dehydrogenase: ald (M9H61_01875).
* L-Aspartate <=> Oxaloacetate. L-Aspartate + 2-Oxoglutarate <=> Oxaloacetate + L-Glutamate (R00355, EC 2.6.1.1). Catalysed by aspartate aminotransferase: M9H61_17980.
* L-Aspartate => Oxaloacetate. L-Aspartate + H2O + Oxygen <=> Oxaloacetate + Ammonia + Hydrogen peroxide (R00357, EC 1.4.3.16). Catalysed by L-aspartate oxidase: nadB (M9H61_11145).
* L-Aspartate <=> L-Asparagine. ATP + L-Aspartate + L-Glutamine + H2O <=> AMP + Diphosphate + L-Asparagine + L-Glutamate (R00578, EC 6.3.5.4). Catalysed by asparagine synthase (glutamine-hydrolysing): asnB (M9H61_07135), asnB (M9H61_17495), asnB (M9H61_19545).
* L-Aspartate => N6-(1,2-Dicarboxyethyl)-AMP. GTP + IMP + L-Aspartate <=> GDP + Orthophosphate + N6-(1,2-Dicarboxyethyl)-AMP (R01135, EC 6.3.4.4). Catalysed by adenylosuccinate synthase: M9H61_03030.
* N6-(1,2-Dicarboxyethyl)-AMP => Fumarate. N6-(1,2-Dicarboxyethyl)-AMP <=> Fumarate + AMP (R01083, EC 4.3.2.2). Catalysed by adenylosuccinate lyase: purB (M9H61_19810).
* L-Aspartate => N-Carbamoyl-L-aspartate. Carbamoyl phosphate + L-Aspartate <=> Orthophosphate + N-Carbamoyl-L-aspartate (R01397, EC 2.1.3.2). Catalysed by aspartate carbamoyltransferase catalytic subunit: M9H61_03300.
* L-Aspartate => N-(L-Arginino)succinate. ATP + L-Citrulline + L-Aspartate <=> AMP + Diphosphate + N-(L-Arginino)succinate (R01954, EC 6.3.4.5). Catalysed by argininosuccinate synthase: M9H61_13000.
* N-(L-Arginino)succinate => Fumarate. N-(L-Arginino)succinate <=> Fumarate + L-Arginine (R01086, EC 4.3.2.1). Catalysed by argininosuccinate lyase: argH (M9H61_16665).

Other genes on the map
* M9H61_19390: asparagine synthetase
